Pathway: Ubiquitin mediated proteolysis - Hyalella azteca
KEGG pathway hazt04120
Organism: Hyalella azteca (Eukaryotes > Animals > other Arthropods > Crustaceans)
The steps and any description are KEGG's general ones. This genome's genes are matched to them by orthology.
Class: Genetic Information Processing > Folding, sorting and degradation

[Genes]
- 108670891: polyubiquitin [K08770]
- 108669913: ubiquitin [K02927]
- RpL40 (108674265): ubiquitin [K02927]
- RpS27A (108681047): ubiquitin-40S ribosomal protein S27a [K02977]
- Uba1 (108675397): ubiquitin-like modifier-activating enzyme 1 [K03178; EC 6.2.1.45]
- Aos1 (108673140): SUMO-activating enzyme subunit 1 [K10684; EC 6.2.1.45]
- Uba2 (108676867): SUMO-activating enzyme subunit 2 [K10685; EC 6.2.1.45]
- Uba3 (108673009): NEDD8-activating enzyme E1 catalytic subunit [K10686; EC 6.2.1.64]
- 108677282: NEDD8-activating enzyme E1 catalytic subunit-like [K10686; EC 6.2.1.64]
- Ubc6 (108681387): ubiquitin-conjugating enzyme E2 [K10573; EC 2.3.2.23]
- vih (108680729): probable ubiquitin-conjugating enzyme E2 [K06688; EC 2.3.2.23]
